Organism: Homo sapiens

Predicted complexes listed under this subunit:
BCAM, [this subunit], ZSWIM2 [hu.MAP3]
SIRPB1, SH2D1B, SIRPA, [this subunit] [hu.MAP3]
SH2D1B, SIRPA, [this subunit], SIRPB1 [hu.MAP3]
[this subunit], ERMAP, BSDC1, SERPINB13 [hu.MAP2]
ARHGAP10, [this subunit], SYT2, TRMT10A [hu.MAP3]
[this subunit], MOGAT3, BSDC1, SERPINB13 [hu.MAP3]
SIRPB1, SH2D1B, SIRPA, [this subunit], SIRPG [hu.MAP3]
SH2D1B, SIRPA, [this subunit], SIRPB1, SIRPG [hu.MAP3]
CAPN9, [this subunit], ERMAP, BSDC1, SERPINB13 [hu.MAP2]
ARHGAP10, AFF3, [this subunit], SYT2, TRMT10A, GPATCH2 [hu.MAP3]
ARHGAP10, SYT5, AFF3, [this subunit], SYT2, TRMT10A, GPATCH2 [hu.MAP3]
SIRPB1, SH2D1B, SEMA7A, SIRPA, [this subunit], SIRPG, PCDHB13 [hu.MAP3]
SH2D1B, SEMA7A, SIRPA, [this subunit], SIRPB1, SIRPG, PCDHB13 [hu.MAP3]
SIRPB1, SH2D1B, SEMA7A, MICAL2, SIRPA, [this subunit], SIRPG, PCDHB13 [hu.MAP3]
SH2D1B, SEMA7A, MICAL2, SIRPA, [this subunit], SIRPB1, SIRPG, PCDHB13 [hu.MAP3]
SH2D1B, SEMA7A, MT-ND6, [this subunit], IGDCC3, SECTM1, CLEC4A, ROBO1 [hu.MAP3]
SIRPB1, SH2D1B, SEMA7A, MT-ND6, BCAM, SIRPA, [this subunit], IGDCC3, ZSWIM2, SECTM1, ADGRA2, JAM3, SIRPG, CLEC4A, PCDHB13, ROBO1 [hu.MAP3]
SH2D1B, SEMA7A, MT-ND6, BCAM, SIRPA, [this subunit], SIRPB1, IGDCC3, ZSWIM2, SECTM1, ADGRA2, JAM3, SIRPG, CLEC4A, PCDHB13, ROBO1 [hu.MAP3]

Subunit: ROR1